Organism: Succinivibrio dextrinosolvens DSM 3072. Proteins placed by automatic annotation (unreviewed entries).

Sub-pathway: prephenate from chorismate
Step 1 of 1: chorismate mutase (EC 5.4.99.5); prephenate dehydratase (EC 4.2.1.51). Genes: SAMN02745213_01362 (A0A1T4VED9)
  chorismate = prephenate [RHEA:13897]
  prephenate + H(+) = 3-phenylpyruvate + CO2 + H2O [RHEA:21648]

Pathway: prephenate biosynthesis (metabolic intermediate biosynthesis) in Succinivibrio dextrinosolvens DSM 3072.
